# RNA processing > RNA surveillance > mRNA deadenylation-dependent decay > mRNA deadenylation

Organism: Beta vulgaris
Source: MapMan bin assignment (PLAZA 5.0)

RNA processing > RNA surveillance > mRNA deadenylation-dependent decay > mRNA deadenylation > poly(A)-specific ribonuclease (PARN) (1):
EL10Ac4g07558

RNA processing > RNA surveillance > mRNA deadenylation-dependent decay > mRNA deadenylation > CCR4-NOT complex (8):
EL10Ac1g00822, EL10Ac1g01224, EL10Ac3g05338, EL10Ac3g06798, EL10Ac3g06869, EL10Ac7g16322, EL10Ac7g16818, EL10Ac9g22397

Identifier: 16.4.2.1
Parent bin: RNA processing > RNA surveillance > mRNA deadenylation-dependent decay
Child terms with annotated genes: RNA processing > RNA surveillance > mRNA deadenylation-dependent decay > mRNA deadenylation > poly(A)-specific ribonuclease (PARN) (1); RNA processing > RNA surveillance > mRNA deadenylation-dependent decay > mRNA deadenylation > CCR4-NOT complex (8)
